Pathway: Fructose and mannose metabolism - Drosophila serrata
KEGG pathway dsr00051
Organism: Drosophila serrata (Eukaryotes > Animals > Insects > Diptera)
Projected from a reference pathway through KEGG orthologs, so not all of it need apply to this organism.
Class: Metabolism > Carbohydrate metabolism

## GDP-Man biosynthesis, Man => GDP-Man (module M01015, complete in this genome)
1. D-Mannose => D-Mannose 6-phosphate. ATP + D-Mannose <=> ADP + D-Mannose 6-phosphate (R01326, EC 2.7.1.1). Catalysed by hexokinase: Hex-C (110177801), Hex-A (110179390), Hex-t2 (110186185), Hex-t1 (110186195).
2. D-Mannose 6-phosphate <=> D-Mannose 1-phosphate (R01818, EC 5.4.2.8). Catalysed by phosphomannomutase: Pmm2 (110190490).
3. D-Mannose 1-phosphate => GDP-mannose. GTP + D-Mannose 1-phosphate <=> Diphosphate + GDP-mannose (R00885, EC 2.7.7.13). Catalysed by mannose-1-phosphate guanylyltransferase: Gmppa (110178296), Gmppb (110187744).

## GDP-L-Fuc biosynthesis, GDP-Man => GDP-L-Fuc (module M01016, complete in this genome)
1. GDP-mannose => GDP-4-dehydro-6-deoxy-D-mannose. GDP-mannose <=> GDP-4-dehydro-6-deoxy-D-mannose + H2O (R00888, EC 4.2.1.47). Catalysed by GDPmannose 4,6-dehydratase: Gmd (110182332).
2. GDP-4-dehydro-6-deoxy-D-mannose => GDP-L-fucose. GDP-L-fucose + NADP+ <=> GDP-4-dehydro-6-deoxy-D-mannose + NADPH + H+ (R05692, EC 1.1.1.271). Catalysed by GDP-L-fucose synthase: Gmer (110176053).

## Further reactions
* D-Fructose 6-phosphate <=> D-Mannose 6-phosphate. D-Mannose 6-phosphate <=> D-Fructose 6-phosphate (R00772, EC 5.3.1.8). Catalysed by mannose-6-phosphate isomerase: Mpi (110191823).
* D-Fructose => D-Fructose 6-phosphate. ATP + D-Fructose <=> ADP + D-Fructose 6-phosphate (R00760, EC 2.7.1.1). Catalysed by hexokinase: Hex-C, Hex-A, Hex-t2, Hex-t1.
* D-Fructose 6-phosphate => D-Fructose 1,6-bisphosphate. ATP + D-Fructose 6-phosphate <=> ADP + D-Fructose 1,6-bisphosphate (R00756, EC 2.7.1.11). Catalysed by 6-phosphofructokinase 1: Pfk (110178005).
* D-Fructose 1,6-bisphosphate => D-Fructose 6-phosphate. D-Fructose 1,6-bisphosphate + H2O <=> D-Fructose 6-phosphate + Orthophosphate (R00762, EC 3.1.3.11). Catalysed by fructose-1,6-bisphosphatase I: fbp (110178703), 110181383.
* D-Fructose 1,6-bisphosphate <=> D-Glyceraldehyde 3-phosphate. D-Fructose 1,6-bisphosphate <=> Glycerone phosphate + D-Glyceraldehyde 3-phosphate (R01068, EC 4.1.2.13). Catalysed by fructose-bisphosphate aldolase, class I: Ald2 (110186172), Ald1 (110186241).
* D-Glyceraldehyde 3-phosphate <=> Glycerone phosphate (R01015, EC 5.3.1.1). Catalysed by triosephosphate isomerase (TIM): Tpi (110186777).
* beta-D-Fructose 2,6-bisphosphate => D-Fructose 6-phosphate. beta-D-Fructose 2,6-bisphosphate + H2O <=> D-Fructose 6-phosphate + Orthophosphate (R00763, EC 3.1.3.46). Catalysed by 6-phosphofructo-2-kinase / fructose-2,6-biphosphatase 2: 110180146.
* D-Fructose => D-Fructose 1-phosphate. ATP + D-Fructose <=> ADP + D-Fructose 1-phosphate (R00866, EC 2.7.1.3). Catalysed by ketohexokinase: 110178551, 110178560, 110180400, 110180402, 110181236, 110181237.
* D-Fructose 1-phosphate <=> Glycerone phosphate + D-Glyceraldehyde (R02568, EC 4.1.2.13). Catalysed by fructose-bisphosphate aldolase, class I: Ald2, Ald1.
* D-Sorbitol <=> D-Fructose. D-Sorbitol + NAD+ <=> D-Fructose + NADH + H+ (R00875, EC 1.1.1.14). Catalysed by L-iditol 2-dehydrogenase: Sodh1 (110177132), Sodh2 (110187689).
* D-Sorbitol <=> alpha-D-Glucose. D-Sorbitol + NADP+ <=> alpha-D-Glucose + NADPH + H+ (R01787, EC 1.1.1.21). Catalysed by aldehyde reductase: Akr1B (110181229), 110181252, 110183645, 110189344, 110190807.

## Modules complete in this genome
* GDP-L-Fuc biosynthesis, GDP-Man => GDP-L-Fuc (M01016)
* GDP-Man biosynthesis, Man => GDP-Man (M01015)
* GDP-Man biosynthesis, Fru-6P => GDP-Man (M01000)
